Pathway: Porphyrin metabolism - Halalkalibacter krulwichiae
KEGG pathway bkw00860
Organism: Halalkalibacter krulwichiae (Prokaryotes > Bacteria > Bacilli > Halalkalibacter)
Projected from a reference pathway through KEGG orthologs, so not all of it need apply to this organism.
Class: Metabolism > Metabolism of cofactors and vitamins

[Cobalamin biosynthesis, cobyrinate a,c-diamide => cobalamin (module M00122, complete in this genome)]
Step 1: Cob(II)yrinate a,c diamide => Adenosyl cobyrinate a,c diamide. 2 ATP + 2 Cob(II)yrinate a,c diamide + [Reduced NADPH---hemoprotein reductase] <=> 2 Triphosphate + 2 Adenosyl cobyrinate a,c diamide + [Oxidized NADPH---hemoprotein reductase] (R12184, EC 2.5.1.17). Catalysed by cob(I)alamin adenosyltransferase: yvqK (BkAM31D_10705); cob(I)alamin adenosyltransferase: btuR (BkAM31D_09130).
Step 2: Adenosyl cobyrinate a,c diamide => Adenosyl cobyrinate hexaamide. Adenosyl cobyrinate a,c diamide + 4 L-Glutamine + 4 ATP + 4 H2O <=> Adenosyl cobyrinate hexaamide + 4 L-Glutamate + 4 Orthophosphate + 4 ADP (R05225, EC 6.3.5.10). Catalysed by adenosylcobyric acid synthase: cobQ (BkAM31D_09135).
Step 3: Adenosyl cobyrinate hexaamide => Adenosyl cobinamide. ATP + Adenosyl cobyrinate hexaamide + (R)-1-Aminopropan-2-ol <=> ADP + Orthophosphate + Adenosyl cobinamide (R07302, EC 6.3.1.10). Catalysed by adenosylcobinamide-phosphate synthase: BkAM31D_10675.
Step 4: Adenosyl cobinamide => Adenosyl cobinamide phosphate. Adenosyl cobinamide + ATP <=> Adenosyl cobinamide phosphate + ADP (R05221, EC 2.7.1.156). Catalysed by adenosylcobinamide kinase / adenosylcobinamide-phosphate guanylyltransferase: cobU_1 (BkAM31D_10685), cobU_2 (BkAM31D_10700). Alternatively: Adenosyl cobinamide + GTP <=> Adenosyl cobinamide phosphate + GDP (R06558, EC 2.7.1.156). Catalysed by adenosylcobinamide kinase / adenosylcobinamide-phosphate guanylyltransferase: cobU_1, cobU_2.
Alternative to steps 3-4: Adenosyl cobyrinate hexaamide => Adenosyl cobinamide phosphate. Adenosyl cobyrinate hexaamide + D-1-Aminopropan-2-ol O-phosphate + ATP <=> Adenosyl cobinamide phosphate + ADP + Orthophosphate (R06529, EC 6.3.1.10). Catalysed by adenosylcobinamide-phosphate synthase: BkAM31D_10675.
Step 5: Adenosyl cobinamide phosphate => Adenosine-GDP-cobinamide. Adenosyl cobinamide phosphate + GTP <=> Adenosine-GDP-cobinamide + Diphosphate (R05222, EC 2.7.7.62). Catalysed by adenosylcobinamide kinase / adenosylcobinamide-phosphate guanylyltransferase: cobU_1, cobU_2.
Step 6: New starting compound: Dimethylbenzimidazole => N1-(5-Phospho-alpha-D-ribosyl)-5,6-dimethylbenzimidazole. Nicotinate D-ribonucleotide + Dimethylbenzimidazole <=> Nicotinate + N1-(5-Phospho-alpha-D-ribosyl)-5,6-dimethylbenzimidazole + H+ (R04148, EC 2.4.2.21). Catalysed by nicotinate-nucleotide--dimethylbenzimidazole phosphoribosyltransferase: cobT (BkAM31D_06055).
Step 7: N1-(5-Phospho-alpha-D-ribosyl)-5,6-dimethylbenzimidazole => alpha-Ribazole. N1-(5-Phospho-alpha-D-ribosyl)-5,6-dimethylbenzimidazole + H2O <=> alpha-Ribazole + Orthophosphate (R04594, EC 3.1.3.73). Catalysed by alpha-ribazole phosphatase: cobC (BkAM31D_10695).
Step 8: Adenosine-GDP-cobinamide + alpha-Ribazole => Cobamide coenzyme. Cobamide coenzyme + GMP <=> Adenosine-GDP-cobinamide + alpha-Ribazole (R05223, EC 2.7.8.26). Catalysed by adenosylcobinamide-GDP ribazoletransferase: cobS (BkAM31D_10690).

[Cobalamin biosynthesis, anaerobic, uroporphyrinogen III => sirohydrochlorin => cobyrinate a,c-diamide (module M00924, partly present)]
Step 1: Uroporphyrinogen III => Precorrin 2. 2 S-Adenosyl-L-methionine + Uroporphyrinogen III <=> 2 S-Adenosyl-L-homocysteine + Precorrin 2 (R03194, EC 2.1.1.107). Catalysed by uroporphyrin-III C-methyltransferase: sumT (BkAM31D_09090); uroporphyrinogen III methyltransferase / synthase: nasF_1 (BkAM31D_01145), nasF_2 (BkAM31D_06040).
Step 2: Precorrin 2 => Sirohydrochlorin. Precorrin 2 + NAD+ <=> Sirohydrochlorin + NADH + H+ (R03947, EC 1.3.1.76). Catalysed by precorrin-2 dehydrogenase: sirC (BkAM31D_06050).
Step 3: Sirohydrochlorin => Cobalt-sirohydrochlorin. Sirohydrochlorin + Cobalt ion <=> Cobalt-sirohydrochlorin + 2 H+ (R05807, EC 4.99.1.3). Catalysed by sirohydrochlorin cobaltochelatase: cbiX_1 (BkAM31D_06045), cbiX_2 (BkAM31D_09045).
Step 4: Cobalt-sirohydrochlorin => Cobalt-factor III. Cobalt-sirohydrochlorin + S-Adenosyl-L-methionine <=> Cobalt-factor III + S-Adenosyl-L-homocysteine (R05808, EC 2.1.1.151). Catalysed by precorrin-2/cobalt-factor-2 C20-methyltransferase: cbiL (BkAM31D_09070).
Step 5: Cobalt-factor III => Cobalt-precorrin 4. S-Adenosyl-L-methionine + Cobalt-factor III + Reduced acceptor <=> S-Adenosyl-L-homocysteine + Cobalt-precorrin 4 + Acceptor (R11580, EC 2.1.1.272). Catalysed by cobalt-factor III methyltransferase: cbiH (BkAM31D_09040).
Step 6: Cobalt-precorrin 4 => Cobalt-precorrin 5A. Cobalt-precorrin 4 + S-Adenosyl-L-methionine <=> Cobalt-precorrin 5A + S-Adenosyl-L-homocysteine (R05810, EC 2.1.1.271). Catalysed by precorrin-4/cobalt-precorrin-4 C11-methyltransferase: cbiF (BkAM31D_09075).
Step 7: Cobalt-precorrin 5A => Cobalt-precorrin 5B. Cobalt-precorrin 5A + H2O <=> Cobalt-precorrin 5B + Acetaldehyde (R07772, EC 3.7.1.12). Catalysed by cobalt-precorrin 5A hydrolase: BkAM31D_09080.
Step 8: Cobalt-precorrin 5B => Cobalt-precorrin 6. Cobalt-precorrin 5B + S-Adenosyl-L-methionine <=> Cobalt-precorrin 6 + S-Adenosyl-L-homocysteine (R07773, EC 2.1.1.195). Catalysed by cobalt-precorrin-5B (C1)-methyltransferase: BkAM31D_09060.
Step 9: Cobalt-precorrin 6 => Cobalt-dihydro-precorrin 6. Cobalt-precorrin 6 + NADH + H+ <=> Cobalt-dihydro-precorrin 6 + NAD+ (R05812, EC 1.3.1.106). Catalysed by precorrin-6A/cobalt-precorrin-6A reductase: cobK (BkAM31D_09050).
Step 10: Cobalt-dihydro-precorrin 6 => Cobalt-precorrin 7. Cobalt-dihydro-precorrin 6 + S-Adenosyl-L-methionine <=> Cobalt-precorrin 7 + S-Adenosyl-L-homocysteine + CO2 (R07774, EC 2.1.1.196). Catalysed by precorrin-6B C5,15-methyltransferase / cobalt-precorrin-6B C5,C15-methyltransferase: cobL (BkAM31D_09065).
Step 11: Cobalt-precorrin 7 => Cobalt-precorrin 8. Cobalt-precorrin 7 + S-Adenosyl-L-methionine <=> Cobalt-precorrin 8 + S-Adenosyl-L-homocysteine (R07775, EC 2.1.1.289). Catalysed by precorrin-6B C5,15-methyltransferase / cobalt-precorrin-6B C5,C15-methyltransferase: cobL.
Step 12: Cobalt-precorrin 8 <=> Cobyrinate (R05814, EC 5.4.99.60). Catalysed by precorrin-8X/cobalt-precorrin-8 methylmutase: cobH (BkAM31D_09055).
Step 13: Cobyrinate => Cob(II)yrinate a,c diamide. Cobyrinate + 2 L-Glutamine + 2 ATP + 2 H2O <=> Cob(II)yrinate a,c diamide + 2 L-Glutamate + 2 ADP + 2 Orthophosphate (R05815, EC 6.3.5.11). Catalysed by cobyrinic acid a,c-diamide synthase: cobB_2 (BkAM31D_09085).

[Heme biosynthesis, bacteria, glutamyl-tRNA => coproporphyrin III => heme (module M00926, partly present)]
Step 1: L-Glutamyl-tRNA(Glu) => (S)-4-Amino-5-oxopentanoate. L-Glutamyl-tRNA(Glu) + NADPH + H+ <=> (S)-4-Amino-5-oxopentanoate + tRNA(Glu) + NADP+ (R04109, EC 1.2.1.70). Catalysed by glutamyl-tRNA reductase: hemA (BkAM31D_18210).
Step 2: (S)-4-Amino-5-oxopentanoate => 5-Aminolevulinate. 5-Aminolevulinate <=> (S)-4-Amino-5-oxopentanoate (R02272, EC 5.4.3.8). Catalysed by glutamate-1-semialdehyde 2,1-aminomutase: hemL1 (BkAM31D_03660), hemL2 (BkAM31D_18185).
Step 3: 5-Aminolevulinate => Porphobilinogen. 2 5-Aminolevulinate <=> Porphobilinogen + 2 H2O (R00036, EC 4.2.1.24). Catalysed by porphobilinogen synthase: hemB (BkAM31D_18190).
Step 4: Porphobilinogen => Hydroxymethylbilane. 4 Porphobilinogen + H2O <=> Hydroxymethylbilane + 4 Ammonia (R00084, EC 2.5.1.61). Catalysed by hydroxymethylbilane synthase: hemC (BkAM31D_18200).
Step 5: Hydroxymethylbilane => Uroporphyrinogen III. Hydroxymethylbilane <=> Uroporphyrinogen III + H2O (R03165, EC 4.2.1.75). Catalysed by uroporphyrinogen-III synthase: BkAM31D_01185, hemD (BkAM31D_18195); uroporphyrinogen III methyltransferase / synthase: nasF_1, nasF_2.
Step 6: Uroporphyrinogen III => Coproporphyrinogen III. Uroporphyrinogen III <=> Coproporphyrinogen III + 4 CO2 (R03197, EC 4.1.1.37). Catalysed by uroporphyrinogen decarboxylase: hemE (BkAM31D_04550).
Step 7: Coproporphyrinogen III => Coproporphyrin III. Coproporphyrinogen III + 3 Oxygen <=> Coproporphyrin III + 3 Hydrogen peroxide (R04178, EC 1.3.3.15). Catalysed by protoporphyrinogen/coproporphyrinogen III oxidase: hemY (BkAM31D_04565).
Step 8: Coproporphyrin III => Fe-coproporphyrin III. Reaction R11329. No gene is listed for this step.
Step 9: Fe-coproporphyrin III => Heme. Fe-coproporphyrin III + 2 Hydrogen peroxide <=> Heme + 2 CO2 + 4 H2O (R11522, EC 1.3.98.5). Catalysed by hydrogen peroxide-dependent heme synthase: BkAM31D_24750.

[Cobalamin biosynthesis, aerobic, uroporphyrinogen III => precorrin 2 => cobyrinate a,c-diamide (module M00925, partly present)]
Step 1: Uroporphyrinogen III => Precorrin 2. Reaction R03194 (sumT, nasF_1, nasF_2), as in step 1 of module M00924.
Step 2: Precorrin 2 => Precorrin 3A. S-Adenosyl-L-methionine + Precorrin 2 <=> S-Adenosyl-L-homocysteine + Precorrin 3A + H+ (R03948, EC 2.1.1.130). Catalysed by precorrin-2/cobalt-factor-2 C20-methyltransferase: cbiL.
Step 3: Precorrin 3A => Precorrin 3B. Reaction R05217. No gene is listed for this step.
Step 4: Precorrin 3B => Precorrin 4. Reaction R05180. No gene is listed for this step.
Step 5: Precorrin 4 => Precorrin 5. S-Adenosyl-L-methionine + Precorrin 4 <=> S-Adenosyl-L-homocysteine + Precorrin 5 (R05181, EC 2.1.1.133). Catalysed by precorrin-4/cobalt-precorrin-4 C11-methyltransferase: cbiF.
Step 6: Precorrin 5 => Precorrin 6X. Reaction R05219. No gene is listed for this step.
Step 7: Precorrin 6X => Precorrin 6Y. Precorrin 6Y + NADP+ <=> Precorrin 6X + NADPH + H+ (R05150, EC 1.3.1.54). Catalysed by precorrin-6A/cobalt-precorrin-6A reductase: cobK.
Step 8: Precorrin 6Y => Precorrin 8X. 2 S-Adenosyl-L-methionine + Precorrin 6Y <=> 2 S-Adenosyl-L-homocysteine + Precorrin 8X + CO2 (R05149, EC 2.1.1.132). Catalysed by precorrin-6B C5,15-methyltransferase / cobalt-precorrin-6B C5,C15-methyltransferase: cobL.
Step 9: Precorrin 8X <=> Hydrogenobyrinate (R05177, EC 5.4.99.61). Catalysed by precorrin-8X/cobalt-precorrin-8 methylmutase: cobH.
Step 10: Hydrogenobyrinate => Hydrogenobyrinate a,c diamide. Hydrogenobyrinate + 2 L-Glutamine + 2 ATP + 2 H2O <=> Hydrogenobyrinate a,c diamide + 2 Orthophosphate + 2 L-Glutamate + 2 ADP (R05224, EC 6.3.5.9). Catalysed by cobyrinic acid a,c-diamide synthase: cobB_2.
Step 11: Hydrogenobyrinate a,c diamide => Cob(II)yrinate a,c diamide. Reaction R05227. No gene is listed for this step.

[Further reactions]
Protoporphyrinogen IX => Protoporphyrin. Protoporphyrinogen IX + 3 Oxygen <=> Protoporphyrin + 3 Hydrogen peroxide (R03222, EC 1.3.3.4). Catalysed by protoporphyrinogen/coproporphyrinogen III oxidase: hemY.
Fe-coproporphyrin III => Heme. Fe-coproporphyrin III + 2 S-Adenosyl-L-methionine <=> Heme + 2 CO2 + 2 5'-Deoxyadenosine + 2 L-Methionine (R12002, EC 1.3.98.6). Catalysed by AdoMet-dependent heme synthase: albA (BkAM31D_11655).
Cob(I)yrinate a,c diamide => Adenosyl cobyrinate a,c diamide. Cob(I)yrinate a,c diamide + ATP <=> Adenosyl cobyrinate a,c diamide + Triphosphate (R05220, EC 2.5.1.17). Catalysed by cob(I)alamin adenosyltransferase: yvqK; cob(I)alamin adenosyltransferase: btuR.
Uroporphyrinogen I => Coproporphyrinogen I. Uroporphyrinogen I <=> Coproporphyrinogen I + 4 CO2 (R04972, EC 4.1.1.37). Catalysed by uroporphyrinogen decarboxylase: hemE.
Bilirubin beta-diglucuronide => D-Urobilinogen. Bilirubin beta-diglucuronide + 2 H2O + 3 Reduced acceptor <=> D-Urobilinogen + 2 D-Glucuronate + 3 Acceptor (R04979, EC 3.2.1.31). Catalysed by beta-glucuronidase: uidA (BkAM31D_07930).
Heme => Heme O. Heme + H2O + trans,trans-Farnesyl diphosphate <=> Heme O + Diphosphate (R07411, EC 2.5.1.141). Catalysed by heme o synthase: ctaB2 (BkAM31D_15510).
Heme O => Heme A. Heme O + H2O + 2 Acceptor <=> Heme A + 2 Reduced acceptor (R07412, EC 1.17.99.9). Catalysed by heme a synthase: ctaA (BkAM31D_15515).
Heme => 5-Oxo-delta-bilirubin + Fe2+. Heme + 5 Reduced acceptor + 4 Oxygen <=> 5-Oxo-delta-bilirubin + Fe2+ + Formaldehyde + 5 Acceptor + 4 H2O (R10468, EC 1.14.99.48). Catalysed by heme oxygenase (staphylobilin-producing): hmoA (BkAM31D_25155).
Cob(I)alamin => Cobamide coenzyme. ATP + Cob(I)alamin <=> Triphosphate + Cobamide coenzyme (R01492, EC 2.5.1.17). Catalysed by cob(I)alamin adenosyltransferase: yvqK; cob(I)alamin adenosyltransferase: btuR.
L-Threonine O-3-phosphate => D-1-Aminopropan-2-ol O-phosphate. L-Threonine O-3-phosphate <=> D-1-Aminopropan-2-ol O-phosphate + CO2 (R06530, EC 4.1.1.81). Catalysed by threonine-phosphate decarboxylase: cobD (BkAM31D_10680).
Cobinamide => Adenosyl cobinamide. ATP + Cobinamide <=> Triphosphate + Adenosyl cobinamide (R07268, EC 2.5.1.17). Catalysed by cob(I)alamin adenosyltransferase: yvqK; cob(I)alamin adenosyltransferase: btuR.

[Modules complete in this genome]
Cobalamin biosynthesis, cobyrinate a,c-diamide => cobalamin (M00122)
